Organism: Physcomitrium patens
Source: MapMan bin assignment (MapMan store resource 542)

Genes assigned to this bin (1):
- pp3c5_22400v3.1

MapMan bin: Secondary metabolism > betaines > glycinebetaine biosynthesis > betaine-aldehyde dehydrogenase
Identifier: 9.3.1.2
Parent bin: Secondary metabolism > betaines > glycinebetaine biosynthesis
